Organism: Solanum lycopersicum
Source: MapMan bin assignment (PLAZA 5.0)

Genes assigned to this bin (31):
Dof22, LOC101243807, LOC101243956, LOC101246611, LOC101248873, LOC101250604, LOC101250661, LOC101252243, LOC101252493, LOC101252737, LOC101253547, LOC101253882, LOC101255126, LOC101256250, LOC101257011, LOC101259641, LOC101260544, LOC101260606, LOC101262001, LOC101262880, LOC101263619, LOC101264214, LOC101266004, LOC101267120, LOC101267243,
LOC104645845, Solyc02g077950.3, Solyc02g077960.3, Solyc02g078620.1, Solyc02g090220.3, Solyc10g009360.4

MapMan bin: RNA biosynthesis > transcriptional regulation > C2C2 transcription factor superfamily > transcription factor (DOF)
Identifier: 15.5.1.5
Parent bin: RNA biosynthesis > transcriptional regulation > C2C2 transcription factor superfamily
